Nos2
Organism: Rattus norvegicus (translated from human by orthology)
Identifier: Q06518
Protein name: Nitric oxide synthase, inducible

Regulation collected from pathway and interaction resources:
1. Phosphorylation at Tyr148 by Src [PhosphoSite, RLIMS-P, SIGNOR; PMID 19875457, 20015194]
2. Phosphorylation at Tyr1052 by Src [PhosphoSite, RLIMS-P, Sparser; PMID 20015194]